Lipopolysaccharide Biosynthesis / Recycling in Chlamydia trachomatis D UW 3 CX
Subsystem of EMBL GEMs Chlamydia trachomatis D UW 3 CX, a genome-scale metabolic model of Chlamydia trachomatis D UW 3 CX. It holds 19 reactions and 11 genes.
The model file names no subsystems; reactions are grouped by the subsystem or pathway that their identifiers have in BiGG, VMH, KEGG or MetaCyc, so a group may be only a fragment of its pathway.

1. 3-deoxy -D-manno-octulosonic -acid 8-phosphate synthase (KDOPS), EC 2.5.1.55
   D-Arabinose 5-phosphate + H2O + Phosphoenolpyruvate => 3-Deoxy-D-manno-octulosonate 8-phosphate + Phosphate  (cytosol)
   Genes: NP_220174.1

2. 3-deoxy-manno-octulosonate-8-phosphatase (KDOPP), EC 3.1.3.45
   H2O + 3-Deoxy-D-manno-octulosonate 8-phosphate => 3-Deoxy-D-manno-2-octulosonate + Phosphate  (cytosol)

3. 3-deoxy-manno-octulosonate cytidylyltransferase (KDOCT2), EC 2.7.7.38
   CTP + 3-Deoxy-D-manno-2-octulosonate => CMP-3-deoxy-D-manno-octulosonate + Diphosphate  (cytosol)
   Genes: NP_219686.1

4. 3-deoxy-D-manno-octulosonic acid transferase (MOAT), EC 2.4.99.12
   CMP-3-deoxy-D-manno-octulosonate + 2,3,2'3'-Tetrakis(beta-hydroxymyristoyl)-D-glucosaminyl-1,6-beta-D-glucosamine 1,4'-bisphosphate => CMP + H+ + KDO-lipid IV(A)  (cytosol)
   Genes: NP_219712.1

5. 3-deoxy-D-manno-octulosonic acid transferase (MOAT2), EC 2.4.99.13
   CMP-3-deoxy-D-manno-octulosonate + KDO-lipid IV(A) => CMP + H+ + KDO(2)-lipid IV(A)  (cytosol)
   Genes: NP_219712.1

6. Endotoxin Synthesis (lauroyl transferase) (EDTXS1), EC 2.3.1.241
   Dodecanoyl-ACP (n-C12:0ACP) + KDO(2)-lipid IV(A) => Acyl carrier protein + KDO(2)-lipid IV(A) with laurate  (cytosol)
   Genes: NP_219512.1

7. UDP-N-acetylglucosamine acyltransferase (UAGAAT), EC 2.3.1.129
   (R)-3-Hydroxytetradecanoyl-[acyl-carrier protein] + UDP-N-acetyl-D-glucosamine <=> Acyl carrier protein + UDP-3-O-(3-hydroxytetradecanoyl)-N-acetylglucosamine  (cytosol)
   Genes: NP_220046.1 or (NP_219741.1 and NP_220046.1)

8. UDP-3-O-acetylglucosamine deacetylase (UHGADA), EC 3.5.1.108
   H2O + UDP-3-O-(3-hydroxytetradecanoyl)-N-acetylglucosamine => Acetate + UDP-3-O-(3-hydroxytetradecanoyl)-D-glucosamine  (cytosol)
   Genes: NP_220048.1

9. UDP-3-O-(3-hydroxymyristoyl)glucosamine acyltransferase (U23GAAT), EC 2.3.1.191
   (R)-3-Hydroxytetradecanoyl-[acyl-carrier protein] + UDP-3-O-(3-hydroxytetradecanoyl)-D-glucosamine => Acyl carrier protein + H+ + UDP-2,3-bis(3-hydroxytetradecanoyl)glucosamine  (cytosol)
   Genes: NP_219748.1

10. Lipid A disaccaride synthase (LPADSS), EC 2.4.1.182
   2,3-Bis(3-hydroxytetradecanoyl)-beta-D-glucosaminyl 1-phosphate + UDP-2,3-bis(3-hydroxytetradecanoyl)glucosamine => H+ + Lipid A Disaccharide + UDP  (cytosol)
   Genes: NP_219921.1

11. Tetraacyldisaccharide 4'kinase (TDSK), EC 2.7.1.130
   ATP + Lipid A Disaccharide => ADP + H+ + 2,3,2'3'-Tetrakis(beta-hydroxymyristoyl)-D-glucosaminyl-1,6-beta-D-glucosamine 1,4'-bisphosphate  (cytosol)
   Genes: NP_219912.1

12. UDP-sugar hydrolase (USHD), EC 3.6.1.54
   H2O + UDP-2,3-bis(3-hydroxytetradecanoyl)glucosamine => 2 H+ + 2,3-Bis(3-hydroxytetradecanoyl)-beta-D-glucosaminyl 1-phosphate + UMP  (cytosol)

13. Endotoxin Synthesis (myristoyl transferase) (EDTXS2), EC 2.3.1.243
   KDO(2)-lipid IV(A) with laurate + Myristoyl-ACP (n-C14:0ACP) => Acyl carrier protein + KDO(2)-lipid (A)  (cytosol)

14. Lipid A transport via ABC system (periplasm) (LIPAabcpp)
   ATP [cytosol] + H2O [cytosol] + KDO(2)-lipid (A) [cytosol] => ADP [cytosol] + H+ [cytosol] + Phosphate [cytosol] + KDO(2)-lipid (A) [periplasm]
   Genes: NP_219769.1

15. Lipid A transport via vector (periplasm to extracellular) (LIPAtex)
   KDO(2)-lipid (A) [periplasm] => KDO(2)-lipid (A) [extracellular space]

16. Endotoxin Synthesis (palmitoleoyl ACP) (EDTXS3)
   Cis-hexadec-9-enoyl-[acyl-carrier protein] (n-C16:1) + KDO(2)-lipid IV(A) => Acyl carrier protein + KDO(2)-lipid IV(A) with palmitoleoyl  (cytosol)

17. Endotoxin Synthesis (myristoyl transferase) (EDTXS4)
   KDO(2)-lipid IV(A) with palmitoleoyl + Myristoyl-ACP (n-C14:0ACP) => Acyl carrier protein + Cold adapted KDO(2)-lipid (A)  (cytosol)

18. Lipid (cold) A transport via ABC system (periplasm) (LIPACabcpp)
   ATP [cytosol] + H2O [cytosol] + Cold adapted KDO(2)-lipid (A) [cytosol] => ADP [cytosol] + H+ [cytosol] + Phosphate [cytosol] + Cold adapted KDO(2)-lipid (A) [periplasm]
   Genes: NP_219769.1

19. Cold lipid A transport via vector (periplasm to extracellular) (CLIPAtex)
   Cold adapted KDO(2)-lipid (A) [periplasm] => Cold adapted KDO(2)-lipid (A) [extracellular space]

Genes: NP_219512.1, NP_219686.1, NP_220174.1, NP_219769.1, NP_219921.1, NP_219712.1, NP_219912.1, NP_219748.1, NP_220046.1, NP_219741.1, NP_220048.1